Gabrb1
Organism: Mus musculus (translated from human by orthology)
Evidence: text mining, prediction, high-throughput screens or automatic expansion of pathway diagrams; not curated as such by hand
Identifier: P50571
Protein name: Gamma-aminobutyric acid receptor subunit beta-1

Text-mined or predicted regulation:
- Prkdc (DNA-dependent protein kinase catalytic subunit) acts on Gabrb1 [NetworKIN; PMID 17570479]
- Rps6ka3 (Ribosomal protein S6 kinase alpha-3) acts on Gabrb1 [NetworKIN; PMID 17570479]
- Transcription factors without a cited paper, each regulates transcription of Gabrb1: Ctcf, Egr1, Foxp1, Stat1 [PAZAR, DoRothEA confidence D]
- Phosphorylation at Ser434 by Prkdc [KEA; PMID 17570479]; Rps6ka3 [KEA; PMID 17570479]